Adenosylcobalamin biosynthesis in Cephaloticoccus capnophilus

Class: Cofactor biosynthesis. Proteins placed by automatic annotation (unreviewed entries).

Sub-pathway: adenosylcobalamin from cob(II)yrinate a,c-diamide
Step 2 of 7: corrinoid adenosyltransferase (EC 2.5.1.17). Genes: AXK12_05965 (A0A139SL09)
  2 cob(II)yrinate a,c diamide + reduced [electron-transfer flavoprotein] + 2 ATP = 2 adenosylcob(III)yrinate a,c-diamide + 2 triphosphate + oxidized [electron-transfer flavoprotein] + 3 H(+) [RHEA:11528]
  2 cob(II)alamin + reduced [electron-transfer flavoprotein] + 2 ATP = 2 adenosylcob(III)alamin + 2 triphosphate + oxidized [electron-transfer flavoprotein] + 3 H(+) [RHEA:28671]
